MapMan bin: Phytohormone action > ethylene > perception and signal transduction > signal transducer EIN2 kinase (CTR1)
Species: Aquilegia oxysepala
Database: MapMan bin assignment (PLAZA 5.0)
Identifier: 11.5.2.5
Parent bin: Phytohormone action > ethylene > perception and signal transduction

Genes assigned to this bin (1):
- Aqoxy1G00937
